modelBC (27410/27410-2020-group-project-group-7_vibrio-natriegens): Fatty Acid Degradation
Organism: Vibrio natriegens NBRC 15636 = ATCC 14048 = DSM 759
3 reactions and 5 genes.
The model file names no subsystems; reactions are grouped by the subsystem or pathway that their identifiers have in BiGG, VMH, KEGG or MetaCyc, so a group may be only a fragment of its pathway.

reaction | equation | compartment | EC | gene rule | PMID
ACOAD1: Acyl-CoA dehydrogenase (butanoyl-CoA) | Crotonoyl-CoA + H+ + NADH => Butanoyl-CoA + NAD+ | cytosol | 1.3.99.2 | WP_020333787.1 or WP_020336012.1 | -
ACOAD2: Acyl-CoA dehydrogenase (hexanoyl-CoA) | H+ + Trans-Hex-2-enoyl-CoA + NADH => Hexanoyl-CoA (n-C6:0CoA) + NAD+ | cytosol | 1.3.1.44 | WP_020335125.1 or WP_020336012.1 | -
FACOAL140: Fatty acid  CoA ligase  tetradecanoate | ATP + CoA + Tetradecanoate (n-C14:0) => AMP + Diphosphate + Tetradecanoyl-CoA (n-C14:0CoA) | cytosol | - | WP_020334968.1 or WP_020335574.1 | -